5-phospho-alpha-D-ribose 1-diphosphate biosynthesis in Brevundimonas viscosa

Class: Metabolic intermediate biosynthesis. Proteins placed by automatic annotation (unreviewed entries).

Sub-pathway: 5-phospho-alpha-D-ribose 1-diphosphate from D-ribose 5-phosphate (route I)
Step 1 of 1: ribose-phosphate diphosphokinase (EC 2.7.6.1). Genes: prs (SAMN05192570_1650, A0A1I6QBN3)
  D-ribose 5-phosphate + ATP = 5-phospho-alpha-D-ribose 1-diphosphate + AMP + H(+) [RHEA:15609]
